glutathione biosynthesis

Organism: Rosa multiflora
Source: RmultifloraCyc enzyme list, placed on PMN pathways by enzyme name (computationally predicted pathway/genome database)

Reactions in order:
1. L-glutamate + L-cysteine + ATP => γ-L-glutamyl-L-cysteine + ADP + phosphate + H+ (EC 6.3.2.2; GLUTCYSLIG-RXN)
   no enzyme is linked to this step in the database
2. glycine + γ-L-glutamyl-L-cysteine + ATP => glutathione + ADP + phosphate + H+ (EC 6.3.2.3; GLUTATHIONE-SYN-RXN)
   enzyme: glutathione synthetase, encoded by RMU_SC0019265.1_G000001, RMU_SC0003556.1_G000035, RMU_SC0012743.1_G000009

Genes (3): RMU_SC0019265.1_G000001, RMU_SC0003556.1_G000035, RMU_SC0012743.1_G000009

Identifier: GLUTATHIONESYN-PWY
Pathway class: Reductant Biosynthesis
Part of: γ-glutamyl cycle
Evidence in the reference record: experimental

Summary (from the reference record of this pathway):
General background: The tripeptide thiol glutathione (GSH; L-γ-glutamyl-L-cysteinylglycine) is ubiquitous in the vast majority of organisms. It is considered the most abundant low-molecular weight plant thiol reaching concentrations up to 2-3 mM in the cytoplasm [PMID 11489184]. In plants glutathione is linked to many processes, particularly to such involved in protection against a variety of environmental stresses [PMID 1530873]. Glutathione is an antioxidant that counteracts reactive oxygen species thus reducing oxidative stress. It is recognized as a major player in detoxifying xenobiotics [PMID 16665956] by forming less reactive or storage conjugates catalyzed by GHS S-transferases [PMID 15012285]. Glutathione has also been reported to detoxify air pollutants such as ozone and sulfur dioxide [PMID 16668420]. GHS is discussed as important storage form of reduced sulfur regulating inter-organ sulfur allocation and its biosynthesis seems to be coupled with the sulfate assimilation pathway (see sulfate reduction II (assimilatory)) [PMID 12481075]. Moreover, glutathione appears to act as signaling compound and its homeostasis is crucial for various pathways involved in cellular defense and sulfur metabolism [PMID 11997376]. Another main function of glutathione is to dispose supra-optimal concentrations of heavy metals such as cadmium that might affect enzyme functions and metabolic networks in plants. As a precursor for phytochelatin, the principal metal-binding agent in plants, glutathione is considered a vital component for the detoxification of heavy metals [PMID 16594069] [PMID 11402187]. About the pathway: The biosynthesis of glutathione is universally catalyzed in all organisms by two enzymes, glutamate-cysteine ligase [PMID 7937837] [PMID 15180996] regarded as the rate-limiting step of the pathway [PMID 1112810] and glutathione synthetase [PMID 8612643] [PMID 8914526] [PMID 15302873]. Those two steps comprise the conversion of L- glutamate, L-cysteine, glycine and 2 ATP to glutathione. The regulation of the plant enzymes is unlike those reported from other eucaryotes. For the glutamate-cysteine ligase a conformational change has been observed as means to modify enzyme activities in response to redox conditions. That differs from mammalian enzymes that regulate activity through a regulatory subunit of the enzyme [PMID 15180996].
